Dimethylallyl diphosphate biosynthesis in Mesocestoides corti

Class: Isoprenoid biosynthesis. Proteins placed by automatic annotation (unreviewed entries).

Sub-pathway: dimethylallyl diphosphate from isopentenyl diphosphate
Step 1 of 1: isopentenyl-diphosphate Delta-isomerase (EC 5.3.3.2). Genes: MCOS_LOCUS2376 (A0A158QT90)
  isopentenyl diphosphate = dimethylallyl diphosphate [RHEA:23284]
